A KEGG organism pathway
Organism: Hymenobacter busanensis (Prokaryotes > Bacteria > Bacteroidota > Hymenobacter)
Projected from a reference pathway through KEGG orthologs, so not all of it need apply to this organism.
Only part of this genome's gene assignments is listed here.

[Reaction sequence 1 (genes listed for only part of it)]
(1) L-Glutamate => L-Glutamyl-tRNA(Glu). Reaction R05578.
(2) L-Glutamyl-tRNA(Glu) => (S)-4-Amino-5-oxopentanoate. Reaction R04109.
(3) (S)-4-Amino-5-oxopentanoate => 5-Aminolevulinate. Reaction R02272.
(4) 5-Aminolevulinate => Porphobilinogen. 2 5-Aminolevulinate <=> Porphobilinogen + 2 H2O (R00036, EC 4.2.1.24). Catalysed by porphobilinogen synthase: hemB (GUY19_13000).
(5) Porphobilinogen => Hydroxymethylbilane. 4 Porphobilinogen + H2O <=> Hydroxymethylbilane + 4 Ammonia (R00084, EC 2.5.1.61). Catalysed by hydroxymethylbilane synthase: hemC (GUY19_17885).
(6) Hydroxymethylbilane => Uroporphyrinogen III. Reaction R03165.
(7) Uroporphyrinogen III => Coproporphyrinogen III. Uroporphyrinogen III <=> Coproporphyrinogen III + 4 CO2 (R03197, EC 4.1.1.37). Catalysed by uroporphyrinogen decarboxylase: hemE (GUY19_07880).
(8) Coproporphyrinogen III => Protoporphyrinogen IX. Coproporphyrinogen III + Oxygen <=> Protoporphyrinogen IX + 2 CO2 + 2 H2O (R03220, EC 1.3.3.3). Catalysed by coproporphyrinogen III oxidase: hemF (GUY19_01175), hemF (GUY19_03015).
(9) Protoporphyrinogen IX => Protoporphyrin. Protoporphyrinogen IX + 3 Oxygen <=> Protoporphyrin + 3 Hydrogen peroxide (R03222, EC 1.3.3.4). Catalysed by protoporphyrinogen/coproporphyrinogen III oxidase: hemG (GUY19_20145).
(10) Protoporphyrin => Heme. Reaction R00310.

[Further reactions]
  Coproporphyrinogen III => Coproporphyrin III. Coproporphyrinogen III + 3 Oxygen <=> Coproporphyrin III + 3 Hydrogen peroxide (R04178, EC 1.3.3.15). Catalysed by protoporphyrinogen/coproporphyrinogen III oxidase: hemG.
  Uroporphyrinogen I => Coproporphyrinogen I. Uroporphyrinogen I <=> Coproporphyrinogen I + 4 CO2 (R04972, EC 4.1.1.37). Catalysed by uroporphyrinogen decarboxylase: hemE.
  Heme => Heme O. Heme + H2O + trans,trans-Farnesyl diphosphate <=> Heme O + Diphosphate (R07411, EC 2.5.1.141). Catalysed by heme o synthase: cyoE (GUY19_19290).

This pathway is Porphyrin metabolism - Hymenobacter busanensis.
KEGG pathway hbn00860
Class: Metabolism > Metabolism of cofactors and vitamins

[Modules complete in this genome]
  Heme biosynthesis, plants and bacteria, glutamate => heme (M00121)
